Organism: Vanilla planifolia
Source: MapMan bin assignment (PLAZA 5.0)

NADPH-dependent (4):
HPP92_015475, HPP92_015544, HPP92_017803, HPP92_025058

Ferredoxin-dependent (FTR) complex (2):
HPP92_003737, HPP92_004266

MapMan bin: Redox homeostasis > thiol-based redox regulation > thioredoxin reductase activities
Identifier: 10.4.1
Parent bin: Redox homeostasis > thiol-based redox regulation
Child terms with annotated genes: Redox homeostasis > thiol-based redox regulation > thioredoxin reductase activities > NADPH-dependent thioredoxin reductase (4); Redox homeostasis > thiol-based redox regulation > thioredoxin reductase activities > ferredoxin-dependent thioredoxin reductase (FTR) complex (2)
